Organism: Panurus biarmicus. Proteins placed by automatic annotation (unreviewed entries).

Sub-pathway: FAD from FMN
Step 1 of 1: FAD synthase (EC 2.7.7.2). Genes: Flad1 (PANBIA_R00033, A0A7K6M6T7)
  FMN + ATP + H(+) = FAD + diphosphate [RHEA:17237]

Pathway: FAD biosynthesis (cofactor biosynthesis) in Panurus biarmicus.
